AGORA2 Bacteroides finegoldii ERR1022319: NAD metabolism
Organism: Bacteroides finegoldii ERR1022319
15 reactions and 12 genes.

- L-aspartate + H2O + O2 → Hydrogen peroxide + Ammonium + Oxaloacetate in the cytosol. L-aspartate oxidase (EC 1.4.3.16), encoded by ERR1022319.contigs.RAST.CDS.1500. MetaNetX MNXR81763.
- L-aspartate + Fumarate → H+ + Iminoaspartate + Succinate in the cytosol. L-aspartate oxidase (EC 1.4.3.16), no gene assigned.
- Dihydroxyacetone phosphate + Iminoaspartate → 2 H2O + phosphate + quinolinate(2-) in the cytosol. quinolinate synthase (EC 4.1.99.-), encoded by ERR1022319.contigs.RAST.CDS.1525. MetaNetX MNXR84092.
- 2 H+ + 5-Phospho-alpha-D-ribose 1-diphosphate + quinolinate(2-) → CO2 + Nicotinate D-ribonucleotide + Diphosphate in the cytosol. Nicotinate-Nucleotide Diphosphorylase (Carboxylating) (EC 2.4.2.19), encoded by ERR1022319.contigs.RAST.CDS.135. Rhea 12736; KEGG R03348; MetaNetX MNXR101980.
- ATP + H+ + Nicotinate D-ribonucleotide → Deamino-NAD+ + Diphosphate in the cytosol. Nicotinate-Nucleotide Adenylyltransferase (EC 2.7.7.1, 2.7.7.18), encoded by ERR1022319.contigs.RAST.CDS.913. Rhea 22863; KEGG R03005; MetaNetX MNXR101978.
- ATP + Deamino-NAD+ + Ammonium → AMP + H+ + NAD+ + Diphosphate in the cytosol. NAD synthase (nh3) (EC 6.3.1.5, 6.3.5.1), encoded by ERR1022319.contigs.RAST.CDS.582. Rhea 21191; KEGG R00189; MetaNetX MNXR101897.
- ATP + Deamino-NAD+ + L-glutamine + H2O → AMP + L-glutamate + H+ + NAD+ + Diphosphate in the cytosol. NAD Synthase (Glutamine-Hydrolysing) (EC 6.3.5.1), encoded by ERR1022319.contigs.RAST.CDS.582. Rhea 24387; KEGG R00257; MetaNetX MNXR97678.
- 5,6-Dimethylbenzimidazole + Nicotinate D-ribonucleotide → N1-(5-Phospho-alpha-D-ribosyl)-5,6-dimethylbenzimidazole + H+ + Nicotinate in the cytosol. Nicotinate-nucleotide dimethylbenzimidazole phosphoribosyltransferase (EC 2.4.2.21), no gene assigned. MetaNetX MNXR3837.
- H+ + Nicotinate + 5-Phospho-alpha-D-ribose 1-diphosphate → Nicotinate D-ribonucleotide + Diphosphate in the cytosol. NAPRTase (EC 2.4.2.11), encoded by ERR1022319.contigs.RAST.CDS.2477. MetaNetX MNXR101910.
- H2O + Nicotinate D-ribonucleotide → Nicotinate D-ribonucleoside + phosphate in the cytosol. Nicotinate D-Ribonucleotide Phosphohydrolase (EC 3.1.3.-, 3.1.3.5), encoded by ERR1022319.contigs.RAST.CDS.701 or ERR1022319.contigs.RAST.CDS.700 or ERR1022319.contigs.RAST.CDS.3098. Rhea 30938; KEGG R03346; MetaNetX MNXR102027.
- H+ + Nicotinate + alpha-D-Ribose 1-phosphate ⇌ Nicotinate D-ribonucleoside + phosphate in the cytosol. nucleotide phosphatase (EC 2.4.2.1), encoded by ERR1022319.contigs.RAST.CDS.1954 or ERR1022319.contigs.RAST.CDS.335. MetaNetX MNXR3856.
- L-aspartate + O2 → Hydrogen peroxide + H+ + Iminoaspartate in the cytosol. L-aspartate oxidase (EC 1.4.3.16), encoded by ERR1022319.contigs.RAST.CDS.1500. MetaNetX MNXR81767.
- ATP + NAD+ → ADP + H+ + NADP+ in the cytosol. NAD Kinase (EC 2.7.1.23), encoded by ERR1022319.contigs.RAST.CDS.3813. Rhea 18632; KEGG R00104; MetaNetX MNXR101882.
- dTTP + NAD+ → dTDP + H+ + NADP+ in the cytosol. NAD kinase (dTTP) (EC 2.7.1.23), encoded by ERR1022319.contigs.RAST.CDS.3813. MetaNetX MNXR94325.
- phosphate + N-Ribosylnicotinamide ⇌ H+ + Nicotinamide + alpha-D-Ribose 1-phosphate in the cytosol. Purine-Nucleoside Phosphorylase (EC 2.4.2.-, 2.4.2.1), encoded by ERR1022319.contigs.RAST.CDS.1954 or ERR1022319.contigs.RAST.CDS.335. KEGG R02294; MetaNetX MNXR103048.

Genes: ERR1022319.contigs.RAST.CDS.1500, ERR1022319.contigs.RAST.CDS.3813, ERR1022319.contigs.RAST.CDS.582, ERR1022319.contigs.RAST.CDS.2477, ERR1022319.contigs.RAST.CDS.913, ERR1022319.contigs.RAST.CDS.135, ERR1022319.contigs.RAST.CDS.1954, ERR1022319.contigs.RAST.CDS.335, ERR1022319.contigs.RAST.CDS.701, ERR1022319.contigs.RAST.CDS.700, ERR1022319.contigs.RAST.CDS.3098, ERR1022319.contigs.RAST.CDS.1525